# Protein homeostasis > ubiquitin-proteasome system > ubiquitin-fold protein deconjugation > ubiquitin deconjugation > UBP deubiquitinase activities > deubiquitinase (UBP23)

Organism: Lotus japonicus
Source: MapMan bin assignment (PLAZA 5.0)

Genes assigned to this bin (2):
- Lj4g0019888
- Lj4g0022650

Identifier: 19.2.3.1.1.8
Parent bin: Protein homeostasis > ubiquitin-proteasome system > ubiquitin-fold protein deconjugation > ubiquitin deconjugation > UBP deubiquitinase activities
